Organism: Desulfovibrio piger. Proteins placed by automatic annotation (unreviewed entries).

Other members. Genes: DESPIGER_2180 (A0A1K1LH29)

Pathway: purine nucleoside salvage (purine metabolism) in Desulfovibrio piger.
